EMBL GEMs Runella slithyformis DSM 19594: Glycolysis / Gluconeogenesis
Organism: Runella slithyformis DSM 19594
19 reactions and 28 genes.
The model file names no subsystems; reactions are grouped by the subsystem or pathway that their identifiers have in BiGG, VMH, KEGG or MetaCyc, so a group may be only a fragment of its pathway.

reaction | equation | compartment | EC | gene rule | PMID
Alcohol dehydrogenase (ethanol, NADP) | Ethanol + NADP+ ⇌ Acetaldehyde + H+ + NADPH | cytosol | 1.1.1.1, 1.1.1.184, 1.1.1.2 | WP_013928312.1 | -
Enolase | D-Glycerate 2-phosphate ⇌ H2O + Phosphoenolpyruvate | cytosol | 4.2.1.11 | WP_013930160.1 | -
Pyruvate kinase | ADP + H+ + Phosphoenolpyruvate → ATP + Pyruvate | cytosol | 2.7.1.40 | WP_013926488.1 or WP_041342161.1 | -
L-lactate dehydrogenase | L-Lactate + NAD+ ⇌ H+ + NADH + Pyruvate | cytosol | 1.1.1.27 | WP_013930579.1 | -
Phosphoglycerate mutase | D-Glycerate 2-phosphate ⇌ 3-Phospho-D-glycerate | cytosol | 5.4.2.12 | WP_013927393.1 or WP_013929411.1 or WP_013930157.1 or WP_013930248.1 | -
Phosphoglycerate kinase | 3-Phospho-D-glycerate + ATP ⇌ 3-Phospho-D-glyceroyl phosphate + ADP | cytosol | 2.7.2.3 | WP_013928011.1 | -
Glyceraldehyde-3-phosphate dehydrogenase | Glyceraldehyde 3-phosphate + NAD+ + Phosphate ⇌ 3-Phospho-D-glyceroyl phosphate + H+ + NADH | cytosol | 1.2.1.59 | WP_013930186.1 | -
Fructose-bisphosphate aldolase | D-Fructose 1,6-bisphosphate ⇌ Dihydroxyacetone phosphate + Glyceraldehyde 3-phosphate | cytosol | 4.1.2.13 | WP_013928302.1 | -
Triose-phosphate isomerase | Dihydroxyacetone phosphate ⇌ Glyceraldehyde 3-phosphate | cytosol | 5.3.1.1 | WP_013928011.1 or WP_013931109.1 | -
Fructose-bisphosphatase | D-Fructose 1,6-bisphosphate + H2O → D-Fructose 6-phosphate + Phosphate | cytosol | 3.1.3.11 | WP_013930308.1 or WP_041341856.1 | -
Phosphofructokinase | ATP + D-Fructose 6-phosphate → ADP + D-Fructose 1,6-bisphosphate + H+ | cytosol | 2.7.1.11 | WP_013926429.1 or WP_041341916.1 | -
Glucose-6-phosphate isomerase | D-Glucose 6-phosphate ⇌ D-Fructose 6-phosphate | cytosol | 5.3.1.9 | WP_013929679.1 | -
Glucose-6-phosphate phosphatase | D-Glucose 6-phosphate + H2O → D-Glucose + Phosphate | cytosol | 3.1.3.9 | WP_013929347.1 | -
Hexokinase (D-glucose:ATP) | ATP + D-Glucose → ADP + D-Glucose 6-phosphate + H+ | cytosol | 2.7.1.2 | WP_013927952.1 or WP_013930348.1 or WP_013930354.1 or WP_013931011.1 | -
1,4-alpha-glucan branching enzyme (glycogen -> bglycogen) | Glycogen → Branching glycogen | cytosol | 2.4.1.18 | WP_013927121.1 or WP_013927727.1 | -
Glycogen debranching enzyme (bglycogen -> glycogen) | Branching glycogen → Glycogen | cytosol | 2.4.1.18 | - | -
Glycogen phosphorylase | Glycogen + Phosphate → D-Glucose 1-phosphate | cytosol | - | WP_013927727.1 or WP_013928922.1 | -
Glucose-1-phosphate adenylyltransferase | ATP + D-Glucose 1-phosphate + H+ → ADPglucose + Diphosphate | cytosol | 2.7.7.27 | - | -
Glycogen synthase (ADPGlc) | ADPglucose → ADP + Glycogen + H+ | cytosol | 2.4.1.21 | WP_013925918.1 or WP_013928840.1 | -